Organism: Hymenobacter polaris. Proteins placed by automatic annotation (unreviewed entries).

Member: anhydro-N-acetylmuramic acid kinase (EC 2.7.1.170). Genes: anmK (HHL22_18220, A0A7Y0AGW3)
  1,6-anhydro-N-acetyl-beta-muramate + ATP + H2O = N-acetyl-D-muramate 6-phosphate + ADP + H(+) [RHEA:24952]

Pathway: peptidoglycan recycling (cell wall biogenesis) in Hymenobacter polaris.
